Flavin Biosynthesis (SMP0465217)

Organism: Parasutterella excrementihominis YIT 11859
Category: Metabolite Pathway / Metabolic
Propagated by homology from SMP0001985

Description:
The process of flavin biosynthesis starts with GTP being metabolized by interacting with 3 molecules of water through a GTP cyclohydrolase resulting in a release of formic acid, a pyrophosphate, two hydrog ions and 2,5-diamino-6-(5-phospho-D-ribosylamino)pyrimidin-4(3H)-one or 2,5-Diamino-6-hydroxy-4-(5-phosphoribosylamino)pyrimidine. Either of these compounds interacts with a water molecule and a hydrogen ion through a fused diaminohydroxyphosphoribosylaminopyrimidine deaminase / 5-amino-6-(5-phosphoribosylamino)uracil reductase resulting in an ammonium and 5-amino-6-(5-phospho-D-ribosylamino)uracil. This compound then interacts with a hydrogen ion through a NADPH dependent fused diaminohydroxyphosphoribosylaminopyrimidine deaminase / 5-amino-6-(5-phosphoribosylamino)uracil reductase resulting in the release of a NADP and a 5-amino-6-(5-phospho-D-ribitylamino)uracil. This compound then interacts with a water molecule through a 5-amino-6-(5-phospho-D-ribitylamino)uracil phosphatase resulting in a release of a phosphate, and a 5-amino-6-(D-ribitylamino)uracil. D-ribulose 5-phosphate interacts with a3,4-dihydroxy-2-butanone 4-phosphate synthase resulting in the release of formic acid, a hydrogen ion and 1-deoxy-L-glycero-tetrulose 4-phosphate. A 5-amino-6-(D-ribitylamino)uracil and 1-deoxy-L-glycero-tetrulose 4-phosphate interact through a 6,7-dimethyl-8-ribityllumazine synthase resulting in the release of 2 water molecules, a phosphate, a hydrogen ion and a 6,7-dimethyl-8-(1-D-ribityl)lumazine. The latter compound then interacts with a hydrogen ion through a riboflavin synthase resulting in the release of a riboflavin and a 5-amino-6-(d-ribitylamino)uracil. The riboflavin is then phosphorylated through an ATP dependent riboflavin kinase resulting in the release of a ADP, a hydrogen ion and a FLAVIN MONONUCLEOTIDE. The flavin mononucleotide interad with a hydrogen ion and an ATP through the riboflavin kinase resulting in the release of a pyrophosphate and Flavin Adenine dinucleotide. This compound is then exported into the periplasm through a FMN/FAD exporter.

Proteins:
Transporter; Riboflavin biosynthesis protein ribD; riboflavin synthase; 3,4-dihydroxy-2-butanone 4-phosphate synthase; Reductase; Nitrogen regulatory protein

Genes in the diagram:
HMPREF9439_01648, HMPREF9439_01239, HMPREF9439_02397, HMPREF9439_01720, HMPREF9439_02396, HMPREF9439_02272, ribB

Compounds and other labels in the diagram:
1-Deoxy-L-glycero-tetrulose 4-phosphate; 2,5-Diamino-6-(5'-phosphoribosylamino)-4-pyrimidineone; 2,5-Diamino-6-hydroxy-4-(5-phosphoribosylamino)pyrimidine; 3,4-Dihydroxy-2-butanone-4-P; 4Fe-4S; 5-Amino-6-(5'-phosphoribitylamino)uracil; 5-Amino-6-(5'-phosphoribosylamino)uracil; 5-Amino-6-ribitylamino uracil; 6,7-Dimethyl-8-(1-D-ribityl)lumazine; Adenosine diphosphate; Adenosine triphosphate; Ammonium; D-Ribulose 5-phosphate; FAD; Flavin Mononucleotide; Formic acid; Guanosine triphosphate; Hydrogen Ion; Magnesium; NADP; NADPH; Peptide; Phosphate; Protein; Pyrophosphate; Riboflavin; Riboflavin reduced; Siroheme; Water

Reactions among these elements:
1. D-Ribulose 5-phosphate => Formic acid + Hydrogen Ion + 1-Deoxy-L-glycero-tetrulose 4-phosphate; enzyme: 3,4-dihydroxy-2-butanone 4-phosphate synthase
2. 6,7-Dimethyl-8-(1-D-ribityl)lumazine + Hydrogen Ion => Riboflavin + 5-Amino-6-ribitylamino uracil; enzyme: riboflavin synthase
3. 5-Amino-6-ribitylamino uracil + 3,4-Dihydroxy-2-butanone-4-P => 6,7-Dimethyl-8-(1-D-ribityl)lumazine + 2 Water + Phosphate; enzyme: riboflavin synthase